Glycerophospholipid metabolism in Orlajensenia leifsoniae

Class: Membrane lipid metabolism. Proteins placed by automatic annotation (unreviewed entries).

Member: glycerol-3-phosphate dehydrogenase [NAD(P)(+)] (EC 1.1.1.94); glycerol-3-phosphate dehydrogenase (NAD(+)) (EC 1.1.1.8). Genes: gpsA (E4M00_07860, A0A4Y9R7K7)
  sn-glycerol 3-phosphate + NAD(+) = dihydroxyacetone phosphate + NADH + H(+) [RHEA:11092]
  sn-glycerol 3-phosphate + NADP(+) = dihydroxyacetone phosphate + NADPH + H(+) [RHEA:11096]
